Translation factors in Caldalkalibacillus thermarum TA2.A1

Genome GCF_019856495.1 (Bacilli); 10 of 21 orthologous groups present.

- TufA, Translation elongation factor EF-Tu, a GTPase (COG0050): HUR95_RS03215 (WP_007505929.1, 396 aa)
- Pth, Peptidyl-tRNA hydrolase (COG0193; EC 3.1.1.29): HUR95_RS02790 (WP_007506047.1, 191 aa)
- PrfA, Protein chain release factor RF1 (COG0216): HUR95_RS01830 (WP_222822880.1, 356 aa)
- Efp, Translation elongation factor P (EF-P)/translation initiation factor 5A (eIF-5A) (COG0231): HUR95_RS09555 (WP_188622903.1, 185 aa)
- Tsf, Translation elongation factor EF-Ts (COG0264): HUR95_RS11715 (WP_222822594.1, 296 aa)
- InfC, Translation initiation factor IF-3 (COG0290): HUR95_RS07000 (WP_100070115.1, 191 aa)
- InfA, Translation initiation factor IF-1 (COG0361): HUR95_RS03345 (WP_007505903.1, 72 aa)
- InfB, Translation initiation factor IF-2, a GTPase (COG0532): HUR95_RS11645 (WP_222822592.1, 745 aa)
- PrfB, Protein chain release factor PrfB (COG1186): HUR95_RS00365 (WP_100070110.1, 370 aa)
- SelB, Selenocysteine-specific translation elongation factor SelB (COG3276): HUR95_RS08965 (WP_007503541.1, 645 aa)
Not found in this genome: SUI1 (COG0023), FusA (COG0480), SUI2 (COG1093), GCD2 (COG1184), eRF1 (COG1503), GCD7 (COG1601), TIF6 (COG1976), EFB1 (COG2092), PrfC (COG4108), TEF1 (COG5256), GCD11 (COG5257)
